AMP biosynthesis via salvage pathway in Beggiatoa alba B18LD

Class: Purine metabolism. Proteins placed by automatic annotation (unreviewed entries).

Sub-pathway: AMP from ADP
Step 1 of 1: adenylate kinase (EC 2.7.4.3). Genes: adk (BegalDRAFT_0655, I3CD74)
  AMP + ATP = 2 ADP [RHEA:12973]
